One subsystem of Gut microbiome atlas model msp_1818, a genome-scale metabolic model of unclassified Saccharopolyspora (metagenomic species pangenome msp_1818): 8 reactions.
The model file names no subsystems; reactions are grouped by the subsystem or pathway that their identifiers have in BiGG, VMH, KEGG or MetaCyc, so a group may be only a fragment of its pathway.

reaction | equation | compartment | EC | gene rule | PMID
GTP 7,8-8,9-dihydrolase (pyrophosphate-forming) | 3 H2O + GTP => PPi + Formate + H+ + 2,5-Diamino-6-(5'-phosphoribosylamino)-4-pyrimidineone | cytosol | 3.5.4.25 | - | -
2,5-Diamino-6-hydroxy-4-(5-phosphoribosylamino)-pyrimidine | H2O + H+ + 2,5-Diamino-6-(5'-phosphoribosylamino)-4-pyrimidineone => NH3 + 5-Amino-6--5-phosphoribosylaminouracil | cytosol | 3.5.4.26 | - | -
5-amino-6-(5-phosphoribitylamino)uracil:NADP+ 1'-oxidoreductase | NADPH + H+ + 5-Amino-6--5-phosphoribosylaminouracil => NADP + 5-Amino-6--5-phosphoribitylaminouracil | cytosol | 1.1.1.193 | - | -
pyrimidine phosphatase | H2O + 5-Amino-6--5-phosphoribitylaminouracil => Phosphate + H+ + 4--1-D-Ribitylamino-5-aminouracil | cytosol | 3.1.3.- | - | -
3,4-Dihydroxy-2-butanone 4-phosphate synthase | D-Ribulose5-phosphate => Formate + H+ + 3-4-dihydroxy-2-butanone4-phosphate | cytosol | 4.1.99.12 | - | -
ATP:FMN adenylyltransferase | ATP + FMN => PPi + FAD | cytosol | 2.7.7.2 | - | -
Riboflavin-5-phosphate phosphohydrolase (acid optimum) | H2O + FMN => Phosphate + H+ + Riboflavin | cytosol | 3.1.3.2 | - | -
ATP:riboflavin 5'-phosphotransferase | ATP + Riboflavin => ADP + FMN | cytosol | 2.7.1.26 | - | -

Subsystem: Riboflavin metabolism